Carbohydrate-active enzymes of one genome, by CAZy family (locus or protein name [GenBank protein]).
Glycoside Hydrolases (GH) in 15 proteins; GlycosylTransferases (GT) in 22 proteins; Polysaccharide Lyases (PL) in 1 proteins; Carbohydrate Esterases (CE) in 2 proteins; Carbohydrate-Binding Modules (CBM) in 6 proteins

GH1
  NCTC13394_02339 (LacG) [SQE37150.1]
  NCTC13394_00262 (BglA) [SQE35197.1]
GH13
  NCTC13394_00472 (TreA) [SQE35404.1]
  NCTC13394_01550 (MalA) [SQE36436.1]
GH32
  NCTC13394_02175 (ScrB) [SQE37003.1]
GH73
  NCTC13394_02453 (Atl_3) [SQE37262.1]
  NCTC13394_01837 (Atl_2) [SQE36711.1]
  NCTC13394_02799 [SQE37601.1]
  NCTC13394_01395 [SQE36284.1]
  NCTC13394_00993 (Atl_1) [SQE35891.1]
GH170
  NCTC13394_00193 [SQE35128.1]
GHnc
  NCTC13394_01477 [SQE36363.1]
  NCTC13394_02726 (IsaA) [SQE37528.1]
  NCTC13394_02070 (YqbO) [SQE36899.1]
  NCTC13394_02234 (SceD) [SQE37056.1]
GT2
  NCTC13394_02821 (IcaA) [SQE37623.1]
  NCTC13394_00730 (YfdH) [SQE35639.1]
  NCTC13394_00665 (TagX) [SQE35575.1]
  NCTC13394_02720 (CrtQ) [SQE37522.1]
  NCTC13394_00254 [SQE35189.1]
GT4
  NCTC13394_00581 (Tage_1) [SQE35493.1]
  NCTC13394_00582 (Tage_2) [SQE35494.1]
  NCTC13394_01431 (Pimb_2) [SQE36318.1]
  NCTC13394_00976 (Tage_3) [SQE35874.1]
  NCTC13394_02803 (GftA) [SQE37605.1]
  NCTC13394_00160 (CapI) [SQE35095.1]
  NCTC13394_00163 (CapL) [SQE35098.1]
  NCTC13394_00129 (Pimb_1) [SQE35064.1]
GT8
  NCTC13394_02802 [SQE37604.1]
GT26
  NCTC13394_00661 (TagA) [SQE35571.1]
GT28
  NCTC13394_00953 (UgtP) [SQE35855.1]
  NCTC13394_01374 (MurG) [SQE36263.1]
GT51
  NCTC13394_01789 (SgtA) [SQE36666.1]
  NCTC13394_01987 (MgT) [SQE36818.1]
  NCTC13394_01423 (PonA) [SQE36310.1]
GT119
  NCTC13394_01052 (Ftsw_1) [SQE35949.1]
  NCTC13394_02222 (Ftsw_2) [SQE37045.1]
PL8
  NCTC13394_02352 (HysA) [SQE37163.1]
CE4
  NCTC13394_02823 (IcaB) [SQE37625.1]
CE9
  NCTC13394_00727 (NagA) [SQE35636.1]
CBM50
  NCTC13394_00780 (LysM) [SQE35689.1]
  NCTC13394_01188 (XlyA) [SQE36082.1]
  NCTC13394_01455 (EbpS) [SQE36342.1]
  NCTC13394_00109 (Spa_1) [SQE35044.1]
CBM50+CBM50
  NCTC13394_00690 (SsaA) [SQE35599.1]
CBM50+CBM50+CBM50
  NCTC13394_00461 (AmiD) [SQE35394.1]

Name of this entry: Staphylococcus aureus NCTC13394.